L-histidine biosynthesis in Providencia burhodogranariea DSM 19968

Class: Amino-acid biosynthesis. Proteins placed by automatic annotation (unreviewed entries).

Sub-pathway: L-histidine from 5-phospho-alpha-D-ribose 1-diphosphate
Step 1 of 9: ATP phosphoribosyltransferase (EC 2.4.2.17). Genes: hisG (OOA_09723, K8WMQ9)
  1-(5-phospho-beta-D-ribosyl)-ATP + diphosphate = 5-phospho-alpha-D-ribose 1-diphosphate + ATP [RHEA:18473]
Step 3 of 9: phosphoribosyl-AMP cyclohydrolase (EC 3.5.4.19); phosphoribosyl-ATP diphosphatase (EC 3.6.1.31). Genes: hisI (OOA_09758, K8X0B4)
  1-(5-phospho-beta-D-ribosyl)-5'-AMP + H2O = 1-(5-phospho-beta-D-ribosyl)-5-[(5-phospho-beta-D-ribosylamino)methylideneamino]imidazole-4-carboxamide [RHEA:20049]
  1-(5-phospho-beta-D-ribosyl)-ATP + H2O = 1-(5-phospho-beta-D-ribosyl)-5'-AMP + diphosphate + H(+) [RHEA:22828]
Step 4 of 9: 1-(5-phosphoribosyl)-5-[(5-phosphoribosylamino)methylideneamino]imidazole-4-carboxamide isomerase (EC 5.3.1.16). Genes: hisA (OOA_09748, K8WMR4)
  1-(5-phospho-beta-D-ribosyl)-5-[(5-phospho-beta-D-ribosylamino)methylideneamino]imidazole-4-carboxamide = 5-[(5-phospho-1-deoxy-D-ribulos-1-ylimino)methylamino]-1-(5-phospho-beta-D-ribosyl)imidazole-4-carboxamide [RHEA:15469]
Step 5 of 9: imidazole glycerol-phosphate synthase (EC 4.3.2.10). Genes: hisF (OOA_09753, K8WMW4)
  5-[(5-phospho-1-deoxy-D-ribulos-1-ylimino)methylamino]-1-(5-phospho-beta-D-ribosyl)imidazole-4-carboxamide + L-glutamine = D-erythro-1-(imidazol-4-yl)glycerol 3-phosphate + 5-amino-1-(5-phospho-beta-D-ribosyl)imidazole-4-carboxamide + L-glutamate + H(+) [RHEA:24793]
Step 5 of 9: imidazole glycerol-phosphate synthase (EC 4.3.2.10); glutaminase (EC 3.5.1.2). Genes: hisH (OOA_09743, K8WWY7)
  5-[(5-phospho-1-deoxy-D-ribulos-1-ylimino)methylamino]-1-(5-phospho-beta-D-ribosyl)imidazole-4-carboxamide + L-glutamine = D-erythro-1-(imidazol-4-yl)glycerol 3-phosphate + 5-amino-1-(5-phospho-beta-D-ribosyl)imidazole-4-carboxamide + L-glutamate + H(+) [RHEA:24793]
  L-glutamine + H2O = L-glutamate + NH4(+) [RHEA:15889]
Step 6 of 9: imidazoleglycerol-phosphate dehydratase (EC 4.2.1.19); histidinol-phosphatase (EC 3.1.3.15). Genes: hisB (OOA_09738, K8WPL7)
  D-erythro-1-(imidazol-4-yl)glycerol 3-phosphate = 3-(imidazol-4-yl)-2-oxopropyl phosphate + H2O [RHEA:11040]
  L-histidinol phosphate + H2O = L-histidinol + phosphate [RHEA:14465]
Step 7 of 9: histidinol-phosphate transaminase (EC 2.6.1.9). Genes: hisC (OOA_09733, K8X0A9)
  L-histidinol phosphate + 2-oxoglutarate = 3-(imidazol-4-yl)-2-oxopropyl phosphate + L-glutamate [RHEA:23744]
Step 9 of 9: histidinol dehydrogenase (EC 1.1.1.23). Genes: hisD (OOA_09728, K8WMW1)
  L-histidinol + 2 NAD(+) + H2O = L-histidine + 2 NADH + 3 H(+) [RHEA:20641]
